Galactose metabolism in Candidatus Accumulibacter aalborgensis

Class: Carbohydrate metabolism. Proteins placed by automatic annotation (unreviewed entries).

Member: UDP-glucose 4-epimerase (EC 5.1.3.2). Genes: galE (ACCAA_630017, A0A1A8XW00)
  UDP-alpha-D-glucose = UDP-alpha-D-galactose [RHEA:22168]
